Pathway: Histidine metabolism - Clostridium tetani 12124569
KEGG pathway ctet00340
Organism: Clostridium tetani 12124569 (Prokaryotes > Bacteria > Clostridia > Clostridium)
Genes are placed on KEGG's reference pathway by orthology. The organism may not use every step.
Class: Metabolism > Amino acid metabolism

## Histidine degradation, histidine => N-formiminoglutamate => glutamate (module M00045, complete in this genome)
1) L-Histidine => Urocanate. L-Histidine <=> Urocanate + Ammonia (R01168, EC 4.3.1.3). Catalysed by histidine ammonia-lyase: BN906_02528.
2) Urocanate => 4-Imidazolone-5-propanoate. 4-Imidazolone-5-propanoate <=> Urocanate + H2O (R02914, EC 4.2.1.49). Catalysed by urocanate hydratase: BN906_02531.
3) 4-Imidazolone-5-propanoate => N-Formimino-L-glutamate. 4-Imidazolone-5-propanoate + H2O <=> N-Formimino-L-glutamate (R02288, EC 3.5.2.7). Catalysed by imidazolonepropionase: BN906_02530.
4) N-Formimino-L-glutamate => N-Formyl-L-glutamate. Reaction R02286. No gene is listed for this step.
5) N-Formyl-L-glutamate => L-Glutamate. Reaction R00525. No gene is listed for this step.
  Alternative to steps 4-5: N-Formimino-L-glutamate => L-Glutamate. N-Formimino-L-glutamate + H2O <=> L-Glutamate + Formamide (R02285, EC 3.5.3.8). Catalysed by formiminoglutamase: BN906_01958. Alternatively: 5-Formiminotetrahydrofolate + L-Glutamate <=> Tetrahydrofolate + N-Formimino-L-glutamate (R02287, EC 2.1.2.5). Catalysed by glutamate formiminotransferase / 5-formyltetrahydrofolate cyclo-ligase: BN906_02518.

## Further reactions
  1-(5-Phospho-D-ribosyl)-ATP => Phosphoribosyl-AMP. 1-(5-Phospho-D-ribosyl)-ATP + H2O <=> Phosphoribosyl-AMP + Diphosphate (R04035, EC 3.6.1.31). Catalysed by phosphoribosyl-ATP pyrophosphohydrolase: BN906_00458.
  L-Histidinol phosphate => L-Histidinol. L-Histidinol phosphate + H2O <=> L-Histidinol + Orthophosphate (R03013, EC 3.1.3.15). Catalysed by histidinol-phosphatase (PHP family): BN906_01107.
  Imidazole-4-acetaldehyde => Imidazole-4-acetate. Imidazole-4-acetaldehyde + NAD+ + H2O <=> Imidazole-4-acetate + NADH + H+ (R04065, EC 1.2.1.3). Catalysed by aldehyde dehydrogenase (NAD+): ywdH (BN906_02770).
  L-Histidine => Histamine. L-Histidine <=> Histamine + CO2 (R01167, EC 4.1.1.22). Catalysed by histidine decarboxylase: BN906_01640.
  Urocanate => Dihydrourocanate. Dihydrourocanate + Acceptor <=> Urocanate + Reduced acceptor (R10330, EC 1.3.99.33). Catalysed by urocanate reductase: BN906_01988.

## Modules complete in this genome
  Histidine degradation, histidine => N-formiminoglutamate => glutamate (M00045)
